A KEGG organism pathway
Organism: Carnobacterium divergens (Prokaryotes > Bacteria > Bacilli > Carnobacterium)
Derived from the reference map by orthology, which does not show that the pathway is active here.

[Reaction sequence 1]
Step 1: L-Glutamine => Carbamoyl phosphate. 2 ATP + L-Glutamine + HCO3- + H2O <=> 2 ADP + Orthophosphate + L-Glutamate + Carbamoyl phosphate (R00575, EC 6.3.5.5). Catalysed by carbamoyl-phosphate synthase large subunit: BFC22_07340; carbamoyl-phosphate synthase small subunit: BFC22_07335.
Step 2: Carbamoyl phosphate => N-Carbamoyl-L-aspartate. Carbamoyl phosphate + L-Aspartate <=> Orthophosphate + N-Carbamoyl-L-aspartate (R01397, EC 2.1.3.2). Catalysed by aspartate carbamoyltransferase catalytic subunit: BFC22_07325.
Step 3: N-Carbamoyl-L-aspartate <=> (S)-Dihydroorotate. (S)-Dihydroorotate + H2O <=> N-Carbamoyl-L-aspartate (R01993, EC 3.5.2.3). Catalysed by dihydroorotase: BFC22_02905, BFC22_07330.
Step 4: (S)-Dihydroorotate <=> Orotate. (S)-Dihydroorotate + NAD+ <=> Orotate + H+ + NADH (R01869, EC 1.3.1.14). Catalysed by dihydroorotate dehydrogenase electron transfer subunit: BFC22_07345; dihydroorotate dehydrogenase (NAD+) catalytic subunit: BFC22_07350.
Step 5: Orotate + 5-Phospho-alpha-D-ribose 1-diphosphate <=> Orotidine 5'-phosphate. Orotidine 5'-phosphate + Diphosphate <=> Orotate + 5-Phospho-alpha-D-ribose 1-diphosphate (R01870, EC 2.4.2.10). Catalysed by orotate phosphoribosyltransferase: BFC22_07360.
Step 6: Orotidine 5'-phosphate => UMP. Orotidine 5'-phosphate <=> UMP + CO2 (R00965, EC 4.1.1.23). Catalysed by orotidine-5'-phosphate decarboxylase: BFC22_07355.

[Reaction sequence 2 (genes listed for only part of it)]
Step 1: UDP => dUDP. dUDP + Thioredoxin disulfide + H2O <=> Thioredoxin + UDP (R02018, EC 1.17.4.1). Catalysed by ribonucleoside-diphosphate reductase alpha chain: BFC22_02550; ribonucleoside-diphosphate reductase beta chain: BFC22_02555.
Step 2: dUDP <=> dUTP. Reaction R02331. No gene is listed for this step.
Step 3: dUTP => dUMP. dUTP + H2O <=> dUMP + Diphosphate (R02100, EC 3.6.1.23). Catalysed by dUTP diphosphatase: BFC22_02015.
Step 4: dUMP => dTMP. dUMP + 5,10-Methylenetetrahydrofolate <=> Dihydrofolate + dTMP (R02101, EC 2.1.1.45). Catalysed by thymidylate synthase: BFC22_07625.
Step 5: dTMP => dTDP. ATP + dTMP <=> ADP + dTDP (R02094, EC 2.7.4.9). Catalysed by dTMP kinase: BFC22_12365.
Step 6: dTDP <=> dTTP. Reaction R02093. No gene is listed for this step.

[Reaction sequence 3 (genes listed for only part of it)]
Step 1: UMP <=> UDP. ATP + UMP <=> ADP + UDP (R00158, EC 2.7.4.22). Catalysed by uridylate kinase: BFC22_06695.
Step 2: UDP <=> UTP. Reaction R00156. No gene is listed for this step.
Step 3: UTP => CTP. ATP + UTP + Ammonia <=> ADP + Orthophosphate + CTP (R00571, EC 6.3.4.2). Catalysed by CTP synthase: BFC22_03165. Alternatively: ATP + UTP + L-Glutamine + H2O <=> ADP + Orthophosphate + CTP + L-Glutamate (R00573, EC 6.3.4.2). Catalysed by CTP synthase: BFC22_03165.
Step 4: CTP <=> CDP. Reaction R00570. No gene is listed for this step.

[Further reactions]
Uracil => UMP. UMP + Diphosphate <=> Uracil + 5-Phospho-alpha-D-ribose 1-diphosphate (R00966, EC 2.4.2.9). Catalysed by uracil phosphoribosyltransferase: BFC22_04350; pyrimidine operon attenuation protein / uracil phosphoribosyltransferase: BFC22_07315.
Uridine => UMP. ATP + Uridine <=> ADP + UMP (R00964, EC 2.7.1.48). Catalysed by uridine kinase: BFC22_08570.
Uridine => UMP. UTP + Uridine <=> UDP + UMP (R00967). Catalysed by uridine kinase: BFC22_08570.
Uridine => UMP. GTP + Uridine <=> GDP + UMP (R00968, EC 2.7.1.48). Catalysed by uridine kinase: BFC22_08570.
Uridine => UMP. ITP + Uridine <=> IDP + UMP (R00970). Catalysed by uridine kinase: BFC22_08570.
Uridine <=> Uracil. Uridine + Orthophosphate <=> Uracil + alpha-D-Ribose 1-phosphate (R01876, EC 2.4.2.2, 2.4.2.3). Catalysed by pyrimidine-nucleoside phosphorylase: deoA (BFC22_01250), deoA (BFC22_11145); uridine phosphorylase: BFC22_11860.
Uridine => UMP. dGTP + Uridine <=> dGDP + UMP (R01880). Catalysed by uridine kinase: BFC22_08570.
Uridine => UMP. dTTP + Uridine <=> dTDP + UMP (R02097). Catalysed by uridine kinase: BFC22_08570.
Uridine => UMP. dCTP + Uridine <=> dCDP + UMP (R02327). Catalysed by uridine kinase: BFC22_08570.
Uridine => UMP. dUTP + Uridine <=> dUDP + UMP (R02332). Catalysed by uridine kinase: BFC22_08570.
dUMP => dUDP. ATP + dUMP <=> ADP + dUDP (R02098, EC 2.7.4.9). Catalysed by dTMP kinase: BFC22_12365.
Deoxyuridine => dUMP. ATP + Deoxyuridine <=> ADP + dUMP (R02099, EC 2.7.1.21). Catalysed by thymidine kinase: BFC22_04325.
Deoxyuridine <=> Uracil. Deoxyuridine + Orthophosphate <=> Uracil + 2-Deoxy-D-ribose 1-phosphate (R02484, EC 2.4.2.2, 2.4.2.3). Catalysed by pyrimidine-nucleoside phosphorylase: deoA; uridine phosphorylase: BFC22_11860.
Thymidine => dTMP. ATP + Thymidine <=> ADP + dTMP (R01567, EC 2.7.1.21). Catalysed by thymidine kinase: BFC22_04325.
Thymidine <=> Thymine + 2-Deoxy-D-ribose 1-phosphate. Thymidine + Orthophosphate <=> Thymine + 2-Deoxy-D-ribose 1-phosphate (R01570, EC 2.4.2.2). Catalysed by pyrimidine-nucleoside phosphorylase: deoA.
dTTP => dTMP. dTTP + H2O <=> dTMP + Diphosphate (R11323, EC 3.6.1.-). Catalysed by nucleoside triphosphate pyrophosphatase: BFC22_09365.
UTP => UMP. UTP + H2O <=> UMP + Diphosphate (R00662, EC 3.6.1.-). Catalysed by nucleoside triphosphate pyrophosphatase: BFC22_09365.
UTP => dUTP. UTP + Formate <=> dUTP + CO2 + H2O (R11635, EC 1.1.98.6). Catalysed by ribonucleoside-triphosphate reductase (formate): BFC22_05715.
CTP => CMP. CTP + H2O <=> CMP + Diphosphate (R00515, EC 3.6.1.-). Catalysed by nucleoside triphosphate pyrophosphatase: BFC22_09365.
Cytosine <=> Cytidine. Cytidine + Orthophosphate <=> Cytosine + alpha-D-Ribose 1-phosphate (R02296, EC 2.4.2.2). Catalysed by pyrimidine-nucleoside phosphorylase: deoA.
Cytidine => CMP. ATP + Cytidine <=> ADP + CMP (R00513, EC 2.7.1.48). Catalysed by uridine kinase: BFC22_08570.
Cytidine => CMP. UTP + Cytidine <=> UDP + CMP (R00516). Catalysed by uridine kinase: BFC22_08570.
CMP <=> CDP. ATP + CMP <=> ADP + CDP (R00512, EC 2.7.4.25). Catalysed by CMP/dCMP kinase: BFC22_07795.
CDP => dCDP. dCDP + Thioredoxin disulfide + H2O <=> Thioredoxin + CDP (R02024, EC 1.17.4.1). Catalysed by ribonucleoside-diphosphate reductase alpha chain: BFC22_02550; ribonucleoside-diphosphate reductase beta chain: BFC22_02555.
dCMP => dUMP. dCMP + H2O <=> dUMP + Ammonia (R01663, EC 3.5.4.12). Catalysed by dCMP deaminase: BFC22_08370.
dCMP <=> dCDP. ATP + dCMP <=> ADP + dCDP (R01665, EC 2.7.4.25). Catalysed by CMP/dCMP kinase: BFC22_07795.
Deoxycytidine => Deoxyuridine. Deoxycytidine + H2O <=> Deoxyuridine + Ammonia (R02485, EC 3.5.4.5). Catalysed by cytidine deaminase: BFC22_07060.
Cytidine => CMP. GTP + Cytidine <=> GDP + CMP (R00517, EC 2.7.1.48). Catalysed by uridine kinase: BFC22_08570.
Cytidine => CMP. dATP + Cytidine <=> dADP + CMP (R01548). Catalysed by uridine kinase: BFC22_08570.
Cytidine => Uridine. Cytidine + H2O <=> Uridine + Ammonia (R01878, EC 3.5.4.5). Catalysed by cytidine deaminase: BFC22_07060.
Cytidine => CMP. dGTP + Cytidine <=> dGDP + CMP (R02091). Catalysed by uridine kinase: BFC22_08570.
Cytidine => CMP. dCTP + Cytidine <=> dCDP + CMP (R02371). Catalysed by uridine kinase: BFC22_08570.
Cytidine => CMP. dUTP + Cytidine <=> dUDP + CMP (R02372). Catalysed by uridine kinase: BFC22_08570.
CTP => dCTP. CTP + Formate <=> dCTP + CO2 + H2O (R11636, EC 1.1.98.6). Catalysed by ribonucleoside-triphosphate reductase (formate): BFC22_05715.
2',3'-Cyclic UMP => 3'-UMP. 2',3'-Cyclic UMP + H2O <=> 3'-UMP (R03538, EC 3.1.4.16). Catalysed by 2',3'-cyclic-nucleotide 2'-phosphodiesterase: BFC22_09385.
2',3'-Cyclic CMP => 3'-CMP. 2',3'-Cyclic CMP + H2O <=> 3'-CMP (R03929, EC 3.1.4.16). Catalysed by 2',3'-cyclic-nucleotide 2'-phosphodiesterase: BFC22_09385.

The pathway described above: Pyrimidine metabolism - Carnobacterium divergens
KEGG pathway cdj00240
Class: Metabolism > Nucleotide metabolism
